# Predicted complex CAMK2B-DUSP4-HSPB8-LONRF2 and others
Organism: Homo sapiens
Complex Portal accession: CPX-19856

Components:
DUSP4 (Dual specificity protein phosphatase 4, UniProt Q13115)
CAMK2B (Calcium/calmodulin-dependent protein kinase type II subunit beta, UniProt Q13554)
LONRF2 (LON peptidase N-terminal domain and RING finger protein 2, UniProt Q1L5Z9)
SETD2 (Histone-lysine N-methyltransferase SETD2, UniProt Q9BYW2)
HSPB8 (Heat shock protein beta-8, UniProt Q9UJY1)

hu.MAP: huMAP3_09923.1
Evidence: machine learning method evidence used in automatic assertion (ECO:0008004)